# Thiamine metabolism - Vibrio paracholerae
KEGG pathway vpl00730
Organism: Vibrio paracholerae (Prokaryotes > Bacteria > other Gammaproteobacteria > Vibrio)
Genes are placed on KEGG's reference pathway by orthology. The organism may not use every step.
Class: Metabolism > Metabolism of cofactors and vitamins

## Thiamine biosynthesis, prokaryotes, AIR (+ DXP/tyrosine) => TMP/TPP (module M00127, complete in this genome)
(1) Sulfur-carrier protein => Adenylyl-[sulfur-carrier protein]. Sulfur-carrier protein + ATP <=> Adenylyl-[sulfur-carrier protein] + Diphosphate (R07459, EC 2.7.7.73). Catalysed by sulfur carrier protein ThiS adenylyltransferase: thiF (SA104470976_02678).
(2) Adenylyl-[sulfur-carrier protein] => Thiocarboxy-[sulfur-carrier protein]. [Enzyme]-S-sulfanylcysteine + Adenylyl-[sulfur-carrier protein] + Reduced acceptor <=> AMP + Thiocarboxy-[sulfur-carrier protein] + [Enzyme]-cysteine + Acceptor (R07461, EC 2.8.1.4). Catalysed by tRNA uracil 4-sulfurtransferase: thiI (SA104470976_01873).
(3) New starting compound: L-Tyrosine => Iminoglycine. L-Tyrosine + S-Adenosyl-L-methionine + Reduced acceptor <=> Iminoglycine + 4-Cresol + 5'-Deoxyadenosine + L-Methionine + Acceptor (R10246, EC 4.1.99.19). Catalysed by 2-iminoacetate synthase: thiH (SA104470976_02675).
(4) 1-Deoxy-D-xylulose 5-phosphate + Iminoglycine + Thiocarboxy-[sulfur-carrier protein] => 2-[(2R,5Z)-2-Carboxy-4-methylthiazol-5(2H)-ylidene]ethyl phosphate. 1-Deoxy-D-xylulose 5-phosphate + Iminoglycine + Thiocarboxy-[sulfur-carrier protein] <=> 2-[(2R,5Z)-2-Carboxy-4-methylthiazol-5(2H)-ylidene]ethyl phosphate + Sulfur-carrier protein + 2 H2O (R10247, EC 2.8.1.10). Catalysed by thiazole synthase: thiG (SA104470976_02676).
(5) 2-[(2R,5Z)-2-Carboxy-4-methylthiazol-5(2H)-ylidene]ethyl phosphate => 2-(2-Carboxy-4-methylthiazol-5-yl)ethyl phosphate. Reaction R09977. No gene is listed for this step.
(6) New starting compound: Aminoimidazole ribotide => 4-Amino-2-methyl-5-(phosphooxymethyl)pyrimidine. Aminoimidazole ribotide + S-Adenosyl-L-methionine <=> 4-Amino-2-methyl-5-(phosphooxymethyl)pyrimidine + 5'-Deoxyadenosine + L-Methionine + Formate + CO (R03472, EC 4.1.99.17). Catalysed by phosphomethylpyrimidine synthase: thiC (SA104470976_02680).
(7) 4-Amino-2-methyl-5-(phosphooxymethyl)pyrimidine => 4-Amino-5-hydroxymethyl-2-methylpyrimidine diphosphate. ATP + 4-Amino-2-methyl-5-(phosphooxymethyl)pyrimidine <=> ADP + 4-Amino-5-hydroxymethyl-2-methylpyrimidine diphosphate (R04509, EC 2.7.4.7). Catalysed by hydroxymethylpyrimidine/phosphomethylpyrimidine kinase: thiD (SA104470976_01041).
(8) 4-Amino-5-hydroxymethyl-2-methylpyrimidine diphosphate + 2-(2-Carboxy-4-methylthiazol-5-yl)ethyl phosphate => Thiamin monophosphate. 4-Amino-5-hydroxymethyl-2-methylpyrimidine diphosphate + 2-(2-Carboxy-4-methylthiazol-5-yl)ethyl phosphate <=> Thiamin monophosphate + Diphosphate + CO2 (R10712, EC 2.5.1.3). Catalysed by thiamine-phosphate pyrophosphorylase: thiE (SA104470976_02679).
(9) Thiamin monophosphate => Thiamin diphosphate. ATP + Thiamin monophosphate <=> ADP + Thiamin diphosphate (R00617, EC 2.7.4.16). Catalysed by thiamine-monophosphate kinase: thiL (SA104470976_00546).

## Further reactions
Thiamin monophosphate => Thiamine. Thiamin monophosphate + H2O <=> Thiamine + Orthophosphate (R02135, EC 3.1.3.100). Catalysed by ribosome biogenesis GTPase / thiamine phosphate phosphatase: rsgA (SA104470976_02384).
4-Amino-5-hydroxymethyl-2-methylpyrimidine => 4-Amino-2-methyl-5-(phosphooxymethyl)pyrimidine. ATP + 4-Amino-5-hydroxymethyl-2-methylpyrimidine <=> ADP + 4-Amino-2-methyl-5-(phosphooxymethyl)pyrimidine (R03471, EC 2.7.1.49). Catalysed by hydroxymethylpyrimidine/phosphomethylpyrimidine kinase: thiD.
Thiamin diphosphate => Thiamin monophosphate. Thiamin diphosphate + H2O <=> Thiamin monophosphate + Orthophosphate (R00615, EC 3.6.1.-). Catalysed by ribosome biogenesis GTPase / thiamine phosphate phosphatase: rsgA.
Thiamin diphosphate => Thiamin triphosphate. Thiamin diphosphate + ADP <=> Thiamin triphosphate + AMP (R11319, EC 2.7.4.3). Catalysed by adenylate kinase: adk (SA104470976_01784).
D-Glyceraldehyde 3-phosphate + Pyruvate => 1-Deoxy-D-xylulose 5-phosphate. Pyruvate + D-Glyceraldehyde 3-phosphate <=> 1-Deoxy-D-xylulose 5-phosphate + CO2 (R05636, EC 2.2.1.7). Catalysed by 1-deoxy-D-xylulose-5-phosphate synthase: dxs (SA104470976_01878).
[Enzyme]-cysteine + L-Cysteine => [Enzyme]-S-sulfanylcysteine. [Enzyme]-cysteine + L-Cysteine <=> [Enzyme]-S-sulfanylcysteine + L-Alanine (R07460, EC 2.8.1.7). Catalysed by cysteine desulfurase: iscS (SA104470976_01983).

## Modules complete in this genome
Thiamine biosynthesis, prokaryotes, AIR (+ DXP/tyrosine) => TMP/TPP (M00127)
